MapMan bin: RNA biosynthesis > DNA-dependent RNA polymerase (Pol) complexes > Pol III catalytic components > subunit 1
Species: Oryza sativa Kitaake
Database: MapMan bin assignment (PLAZA 5.0)
Identifier: 15.1.3.1
Parent bin: RNA biosynthesis > DNA-dependent RNA polymerase (Pol) complexes > Pol III catalytic components

Genes assigned to this bin (1):
- OsKitaake04g180700
